# Carbohydrate metabolism > sucrose metabolism

Organism: Tripterygium wilfordii
Source: MapMan bin assignment (PLAZA 5.0)

Carbohydrate metabolism > sucrose metabolism > triose-phosphate translocation (3):
TWI31G0035, TWI63G1835, TWI38G2149

Carbohydrate metabolism > sucrose metabolism > biosynthesis (20):
- TWI31G0024
- TWI34G0533
- TWI39G0583
- TWI53G0366
- TWI53G0874
- TWI53G0883
- TWI53G1278
- TWI56G0595
- TWI59G0404
- TWI63G0529
- TWI63G0781
- TWI73G1170
- TWI74G0255
- TWI74G0844
- TWI75G0642
- TWI75G1026
- TWI77G0149
- TWI77G0774
- TWI77G0925
- TWI79G0766

Carbohydrate metabolism > sucrose metabolism > translocation (2):
- TWI38G1798
- TWI39G1005

Carbohydrate metabolism > sucrose metabolism > degradation (42):
- TWI09G0678
- TWI12G0502
- TWI12G1032
- TWI14G1053
- TWI15G0403
- TWI15G0522
- TWI15G0780
- TWI15G0910
- TWI18G0301
- TWI18G1047
- TWI23G0532
- TWI23G0804
- TWI23G0824
- TWI23G1242
- TWI34G1407
- TWI34G1503
- TWI36G1073
- TWI39G0048
- TWI39G0962
- TWI39G0989
- TWI53G1695
- TWI53G1748
- TWI53G1944
- TWI56G1306
- TWI59G0346
- TWI59G1181
- TWI59G1315
- TWI59G1380
- TWI60G1111
- TWI63G0397
- TWI63G0766
- TWI63G0845
- TWI63G1571
- TWI74G0742
- TWI74G1441
- TWI79G0243
- TWI79G0369
- TWI79G1129
- TWI79G1411
- TWI79G1648
- TWI81G0659
- TWI81G1056

Carbohydrate metabolism > sucrose metabolism > regulation of sucrose/starch partitioning (2):
TWI79G1066 TWI31G0289

Identifier: 3.1
Parent bin: Carbohydrate metabolism
Child terms with annotated genes: Carbohydrate metabolism > sucrose metabolism > triose-phosphate translocation (3); Carbohydrate metabolism > sucrose metabolism > biosynthesis (20); Carbohydrate metabolism > sucrose metabolism > translocation (2); Carbohydrate metabolism > sucrose metabolism > degradation (42); Carbohydrate metabolism > sucrose metabolism > regulation of sucrose/starch partitioning (2)
